Regulon: Bradi1g71810 targets
Species: Brachypodium distachyon
Database: PlantRegMap
Method: promoter scan with the factor's binding motif, no further support

Genes with the motif in their promoter (150):
Bradi1g01880, Bradi1g03230, Bradi1g06110, Bradi1g07420, Bradi1g12475, Bradi1g12910, Bradi1g13580, Bradi1g14730, Bradi1g16791, Bradi1g18220, Bradi1g19850, Bradi1g21250, Bradi1g21490, Bradi1g21600, Bradi1g24720, Bradi1g26260, Bradi1g26743, Bradi1g28205, Bradi1g28780, Bradi1g30430, Bradi1g31810, Bradi1g36795, Bradi1g37297, Bradi1g38325, Bradi1g38783,
Bradi1g45060, Bradi1g46280, Bradi1g46831, Bradi1g48170, Bradi1g48275, Bradi1g51732, Bradi1g54320, Bradi1g58767, Bradi1g59430, Bradi1g60672, Bradi1g63640, Bradi1g64470, Bradi1g64630, Bradi1g64721, Bradi1g73040, Bradi1g74161, Bradi1g74640, Bradi1g75127, Bradi1g75830, Bradi1g76321, Bradi1g77450, Bradi2g00900, Bradi2g04140, Bradi2g05567, Bradi2g07586,
Bradi2g08870, Bradi2g09060, Bradi2g10700, Bradi2g13060, Bradi2g13600, Bradi2g16480, Bradi2g22561, Bradi2g23560, Bradi2g25117, Bradi2g26510, Bradi2g27700, Bradi2g30590, Bradi2g31550, Bradi2g33570, Bradi2g37120, Bradi2g37135, Bradi2g38695, Bradi2g38810, Bradi2g39103, Bradi2g42710, Bradi2g42936, Bradi2g43110, Bradi2g43680, Bradi2g44210, Bradi2g45352,
Bradi2g45450, Bradi2g46240, Bradi2g46440, Bradi2g46450, Bradi2g47063, Bradi2g47067, Bradi2g48250, Bradi2g49980, Bradi2g50140, Bradi2g51090, Bradi2g51120, Bradi2g52820, Bradi2g57280, Bradi2g58994, Bradi2g62515, Bradi3g00773, Bradi3g02760, Bradi3g04240, Bradi3g06757, Bradi3g08120, Bradi3g13440, Bradi3g16650, Bradi3g19515, Bradi3g21220, Bradi3g25298,
Bradi3g28690, Bradi3g29040, Bradi3g34300, Bradi3g34350, Bradi3g44315, Bradi3g45480, Bradi3g47232, Bradi3g47730, Bradi3g53502, Bradi3g53730, Bradi3g53830, Bradi3g54910, Bradi3g59835, Bradi3g59853, Bradi4g00880, Bradi4g05400, Bradi4g05640, Bradi4g06000, Bradi4g08235, Bradi4g08820, Bradi4g09340, Bradi4g13224, Bradi4g13225, Bradi4g13960, Bradi4g20215,
Bradi4g20554, Bradi4g21032, Bradi4g24731, Bradi4g25000, Bradi4g28990, Bradi4g30560, Bradi4g30850, Bradi4g34885, Bradi4g37267, Bradi4g38070, Bradi4g40517, Bradi4g41110, Bradi5g02788, Bradi5g02948, Bradi5g06542, Bradi5g08366, Bradi5g08853, Bradi5g08865, Bradi5g09051, Bradi5g10300, Bradi5g13000, Bradi5g19900, Bradi5g20500, Bradi5g23166, Bradi5g27069
